MapMan bin: Nutrient uptake > nitrogen assimilation > nitrate uptake system > nitrate-CPK-NLP signalling network > transcription factor (NLP6/7)
Species: Punica granatum
Database: MapMan bin assignment (PLAZA 5.0)
Identifier: 25.1.2.4.2
Parent bin: Nutrient uptake > nitrogen assimilation > nitrate uptake system > nitrate-CPK-NLP signalling network

Genes assigned to this bin (1):
- PGR042G3480
